Malonyl-CoA biosynthesis in Megamonas hypermegale

Class: Lipid metabolism. Proteins placed by automatic annotation (unreviewed entries).

Sub-pathway: malonyl-CoA from acetyl-CoA
Step 1 of 1: biotin carboxylase (EC 6.3.4.14). Genes: cfiB (SAMEA4364220_02149, A0A239U606)
  N(6)-biotinyl-L-lysyl-[protein] + hydrogencarbonate + ATP = N(6)-carboxybiotinyl-L-lysyl-[protein] + ADP + phosphate + H(+) [RHEA:13501]
